# Ribosome - Thermochromatium tepidum
KEGG pathway ttp03010
Organism: Thermochromatium tepidum (Prokaryotes > Bacteria > other Gammaproteobacteria > Thermochromatium)
Derived from the reference map by orthology, which does not show that the pathway is active here.
Class: Genetic Information Processing > Translation

Genes:
* E6P07_12080: S1 RNA-binding domain-containing protein [K02945]
* rpsA (E6P07_08625): 30S ribosomal protein S1 [K02945]
* rpsB (E6P07_00105): 30S ribosomal protein S2 [K02967]
* rpsC (E6P07_07250): 30S ribosomal protein S3 [K02982]
* rpsD (E6P07_07160): 30S ribosomal protein S4 [K02986]
* rpsE (E6P07_07195): 30S ribosomal protein S5 [K02988]
* rpsF (E6P07_07820): 30S ribosomal protein S6 [K02990]
* rpsG (E6P07_07300): 30S ribosomal protein S7 [K02992]
* rpsH (E6P07_07210): 30S ribosomal protein S8 [K02994]
* rpsI (E6P07_02540): 30S ribosomal protein S9 [K02996]
* rpsJ (E6P07_07285): 30S ribosomal protein S10 [K02946]
* rpsK (E6P07_07165): 30S ribosomal protein S11 [K02948]
* rpsL (E6P07_07305): 30S ribosomal protein S12 [K02950]
* rpsM (E6P07_07170): 30S ribosomal protein S13 [K02952]
* rpsN (E6P07_07215): 30S ribosomal protein S14 [K02954]
* rpsO (E6P07_04390): 30S ribosomal protein S15 [K02956]
* rpsP (E6P07_08795): 30S ribosomal protein S16 [K02959]
* rpsQ (E6P07_07235): 30S ribosomal protein S17 [K02961]
* rpsR (E6P07_07815): 30S ribosomal protein S18 [K02963]
* rpsS (E6P07_07260): 30S ribosomal protein S19 [K02965]
* rpsT (E6P07_11695): 30S ribosomal protein S20 [K02968]
* rpsU (E6P07_06545): 30S ribosomal protein S21 [K02970]
* rplA (E6P07_07330): 50S ribosomal protein L1 [K02863]
* rplB (E6P07_07265): 50S ribosomal protein L2 [K02886]
* rplC (E6P07_07280): 50S ribosomal protein L3 [K02906]
* rplD (E6P07_07275): 50S ribosomal protein L4 [K02926]
* rplE (E6P07_07220): 50S ribosomal protein L5 [K02931]
* rplF (E6P07_07205): 50S ribosomal protein L6 [K02933]
* rplL (E6P07_07320): 50S ribosomal protein L7/L12 [K02935]
* rplI (E6P07_07805): 50S ribosomal protein L9 [K02939]
* rplJ (E6P07_07325): 50S ribosomal protein L10 [K02864]
* rplK (E6P07_07335): 50S ribosomal protein L11 [K02867]
* rplM (E6P07_02535): 50S ribosomal protein L13 [K02871]
* rplN (E6P07_07230): 50S ribosomal protein L14 [K02874]
* rplO (E6P07_07185): 50S ribosomal protein L15 [K02876]
* rplP (E6P07_07245): 50S ribosomal protein L16 [K02878]
* rplQ (E6P07_07150): 50S ribosomal protein L17 [K02879]
* rplR (E6P07_07200): 50S ribosomal protein L18 [K02881]
* rplS (E6P07_08780): 50S ribosomal protein L19 [K02884]
* rplT (E6P07_03795): 50S ribosomal protein L20 [K02887]
* rplU (E6P07_06430): 50S ribosomal protein L21 [K02888]
* rplV (E6P07_07255): 50S ribosomal protein L22 [K02890]
* rplW (E6P07_07270): 50S ribosomal protein L23 [K02892]
* rplX (E6P07_07225): 50S ribosomal protein L24 [K02895]
* E6P07_08335: 50S ribosomal protein L25/general stress protein Ctc [K02897]
* rpmA (E6P07_06425): 50S ribosomal protein L27 [K02899]
* rpmB (E6P07_02570): 50S ribosomal protein L28 [K02902]
* rpmC (E6P07_07240): 50S ribosomal protein L29 [K02904]
* rpmD (E6P07_07190): 50S ribosomal protein L30 [K02907]
* rpmE (E6P07_12090): 50S ribosomal protein L31 [K02909]
* rpmF (E6P07_09060): 50S ribosomal protein L32 [K02911]
* rpmG (E6P07_02565): 50S ribosomal protein L33 [K02913]
* rpmH (E6P07_12740): 50S ribosomal protein L34 [K02914]
* rpmI (E6P07_03790): 50S ribosomal protein L35 [K02916]
* rpmJ (E6P07_07175): 50S ribosomal protein L36 [K02919]
* E6P07_00010: 16S ribosomal RNA [K01977]
* E6P07_01670: 16S ribosomal RNA [K01977]
* E6P07_10440: 16S ribosomal RNA [K01977]
* E6P07_10425: 23S ribosomal RNA [K01980]
* E6P07_01685: 23S ribosomal RNA [K01980]
* E6P07_00025: 23S ribosomal RNA [K01980]
* rrf (E6P07_00030): 5S ribosomal RNA [K01985]
* rrf (E6P07_01690): 5S ribosomal RNA [K01985]
* rrf (E6P07_10420): 5S ribosomal RNA [K01985]
